Organism: Manihot esculenta
Source: PlantRegMap
Method: promoter scan with the factor's binding motif, no further support

Genes with the motif in their promoter (566):
Manes.10G133700, Manes.02G143400, Manes.01G006500, Manes.07G076900, Manes.08G138400, Manes.13G047200, Manes.02G170900, Manes.10G064200, Manes.10G049400, Manes.09G044300, Manes.05G040700, Manes.06G056000, Manes.03G166700, Manes.02G119700, Manes.16G046500, Manes.07G061600, Manes.15G113900, Manes.S094400, Manes.13G125400, Manes.13G029400, Manes.17G030300, Manes.08G086600, Manes.04G029500, Manes.09G006800, Manes.13G020700,
Manes.18G025600, Manes.05G010200, Manes.17G034100, Manes.10G073200, Manes.08G012100, Manes.11G052800, Manes.07G000900, Manes.06G107700, Manes.10G125700, Manes.02G187900, Manes.03G024800, Manes.09G057000, Manes.10G106100, Manes.02G168600, Manes.08G124800, Manes.S057600, Manes.18G030700, Manes.17G046600, Manes.08G109300, Manes.12G124400, Manes.14G166800, Manes.03G137400, Manes.03G007800, Manes.02G043200, Manes.08G116400,
Manes.17G041100, Manes.16G112500, Manes.02G079200, Manes.06G076800, Manes.01G011000, Manes.02G092000, Manes.14G044000, Manes.12G142100, Manes.17G109000, Manes.01G229700, Manes.11G101100, Manes.06G087800, Manes.S062800, Manes.06G011500, Manes.02G064200, Manes.08G121000, Manes.03G039200, Manes.06G086300, Manes.03G061600, Manes.17G123800, Manes.15G137100, Manes.05G092400, Manes.11G160900, Manes.02G144700, Manes.11G161100,
Manes.04G044400, Manes.09G018800, Manes.12G040900, Manes.02G077700, Manes.06G054100, Manes.05G057700, Manes.12G043400, Manes.13G094100, Manes.18G031400, Manes.02G080900, Manes.15G086300, Manes.13G113700, Manes.16G061000, Manes.13G048500, Manes.15G042400, Manes.09G097600, Manes.10G110000, Manes.12G079100, Manes.13G128900, Manes.01G001100, Manes.04G164400, Manes.16G055300, Manes.14G008900, Manes.04G137400, Manes.03G004700,
Manes.05G059000, Manes.05G020600, Manes.07G091000, Manes.05G193300, Manes.06G089600, Manes.02G198200, Manes.04G139100, Manes.16G047600, Manes.13G141700, Manes.08G071400, Manes.07G100200, Manes.12G015600, Manes.03G167800, Manes.03G090300, Manes.18G014900, Manes.06G155800, Manes.02G004700, Manes.03G026200, Manes.05G151000, Manes.02G083200, Manes.09G101700, Manes.18G000400, Manes.18G120200, Manes.12G140500, Manes.13G011000,
Manes.16G113800, Manes.09G118100, Manes.13G133700, Manes.07G046300, Manes.15G172800, Manes.01G254500, Manes.05G123300, Manes.17G016700, Manes.16G090100, Manes.07G076700, Manes.10G131600, Manes.05G083500, Manes.06G143600, Manes.15G179000, Manes.12G015200, Manes.17G069000, Manes.15G054900, Manes.01G042800, Manes.05G156900, Manes.09G116700, Manes.03G200700, Manes.15G084000, Manes.14G036500, Manes.10G021200, Manes.11G093600,
Manes.02G020700, Manes.02G041700, Manes.18G088200, Manes.06G113100, Manes.03G055200, Manes.07G053500, Manes.08G111200, Manes.02G009100, Manes.04G122300, Manes.17G068100, Manes.13G032000, Manes.18G053200, Manes.15G111600, Manes.10G120100, Manes.04G101300, Manes.06G055000, Manes.12G027300, Manes.08G085800, Manes.15G066900, Manes.06G079700, Manes.05G167900, Manes.15G021000, Manes.16G112000, Manes.06G078300, Manes.12G075800,
Manes.15G154700, Manes.09G040900, Manes.S003400, Manes.02G095100, Manes.16G118300, Manes.02G045400, Manes.11G126600, Manes.18G002800, Manes.06G056800, Manes.01G177100, Manes.04G122000, Manes.04G121900, Manes.16G098600, Manes.03G008800, Manes.03G025400, Manes.09G185700, Manes.18G141300, Manes.03G139600, Manes.07G130400, Manes.18G050800, Manes.02G155400, Manes.10G025300, Manes.02G108300, Manes.05G067800, Manes.15G164800,
Manes.06G087900, Manes.02G060200, Manes.14G016900, Manes.01G135100, Manes.13G043300, Manes.02G223300, Manes.12G030200, Manes.18G145100, Manes.S079400, Manes.18G096700, Manes.07G017700, Manes.10G116900, Manes.15G115500, Manes.18G013300, Manes.16G017700, Manes.15G004400, Manes.06G065000, Manes.14G169400, Manes.08G039300, Manes.03G060300, Manes.08G077200, Manes.01G209100, Manes.18G009400, Manes.10G100000, Manes.07G091200,
Manes.09G055800, Manes.09G188200, Manes.16G118200, Manes.11G124500, Manes.03G082800, Manes.13G012200, Manes.13G059600, Manes.14G075000, Manes.07G084700, Manes.05G151900, Manes.10G021700, Manes.04G004000, Manes.03G006300, Manes.01G181100, Manes.02G106600, Manes.03G026100, Manes.07G098600, Manes.09G185600, Manes.09G148300, Manes.08G144400, Manes.18G082600, Manes.18G001400, Manes.04G120000, Manes.07G086900, Manes.04G035500,
Manes.03G054800, Manes.18G092000, Manes.04G145800, Manes.01G208500, Manes.07G110900, Manes.02G221800, Manes.11G006600, Manes.03G160200, Manes.13G088100, Manes.17G046300, Manes.15G008700, Manes.05G005200, Manes.04G011700, Manes.02G151300, Manes.09G143200, Manes.09G095900, Manes.04G131200, Manes.06G030100, Manes.16G046600, Manes.13G083100, Manes.16G080500, Manes.06G028500, Manes.05G161000, Manes.09G075500, Manes.05G010600,
Manes.03G163300, Manes.11G066900, Manes.11G146100, Manes.15G043900, Manes.02G117100, Manes.11G109900, Manes.07G079600, Manes.18G050300, Manes.09G153900, Manes.05G156000, Manes.08G072200, Manes.18G008200, Manes.13G090900, Manes.06G146400, Manes.03G009700, Manes.01G200100, Manes.15G160500, Manes.08G039200, Manes.15G086200, Manes.07G019600, Manes.06G120400, Manes.14G070100, Manes.13G137800, Manes.01G023600, Manes.15G103400,
Manes.S049500, Manes.09G181200, Manes.15G170800, Manes.03G191800, Manes.04G046200, Manes.13G114800, Manes.14G151900, Manes.17G115300, Manes.01G254100, Manes.15G045400, Manes.07G021900, Manes.16G093300, Manes.08G027500, Manes.03G145700, Manes.07G094100, Manes.02G181800, Manes.17G098600, Manes.S091500, Manes.16G099300, Manes.14G134200, Manes.06G159900, Manes.01G235500, Manes.15G054200, Manes.14G054300, Manes.09G131700,
Manes.01G032800, Manes.06G127700, Manes.06G137700, Manes.04G074100, Manes.15G156000, Manes.17G014800, Manes.17G027900, Manes.04G160300, Manes.05G047500, Manes.03G117800, Manes.06G052400, Manes.10G079200, Manes.09G129400, Manes.15G168700, Manes.09G073600, Manes.12G011300, Manes.02G196900, Manes.07G000600, Manes.16G032800, Manes.07G101900, Manes.17G043700, Manes.10G082800, Manes.02G002100, Manes.16G097000, Manes.08G018900,
Manes.05G189700, Manes.18G053300, Manes.04G094900, Manes.18G041600, Manes.10G018100, Manes.15G187100, Manes.18G145400, Manes.15G001200, Manes.15G062400, Manes.14G079000, Manes.05G169700, Manes.08G123900, Manes.12G103700, Manes.02G155600, Manes.18G018900, Manes.05G042600, Manes.04G122100, Manes.04G105300, Manes.18G104400, Manes.04G032000, Manes.06G072200, Manes.07G004900, Manes.15G112300, Manes.08G025700, Manes.01G168600,
Manes.05G132100, Manes.17G013900, Manes.08G148800, Manes.04G105700, Manes.09G088400, Manes.05G095800, Manes.17G035500, Manes.13G002600, Manes.06G039700, Manes.01G059400, Manes.05G148700, Manes.06G134000, Manes.01G207900, Manes.08G095100, Manes.04G136700, Manes.08G126600, Manes.11G058400, Manes.01G145700, Manes.16G061300, Manes.09G078900, Manes.10G105100, Manes.10G073500, Manes.06G159800, Manes.01G005400, Manes.14G070600,
Manes.02G210200, Manes.06G173500, Manes.11G004400, Manes.12G033900, Manes.02G082100, Manes.18G084900, Manes.09G049500, Manes.11G116100, Manes.05G032600, Manes.02G062200, Manes.13G135300, Manes.03G197500, Manes.04G133500, Manes.09G113100, Manes.13G032300, Manes.14G026100, Manes.04G166200, Manes.02G074500, Manes.09G113500, Manes.11G155200, Manes.09G128400, Manes.01G018000, Manes.15G168500, Manes.15G126000, Manes.15G083900,
Manes.08G033300, Manes.14G105300, Manes.06G178200, Manes.08G013900, Manes.16G107500, Manes.03G203300, Manes.17G019000, Manes.01G109900, Manes.17G054500, Manes.06G027900, Manes.03G109300, Manes.S028300, Manes.04G009400, Manes.01G216500, Manes.02G199500, Manes.01G086900, Manes.16G008100, Manes.06G129900, Manes.15G063700, Manes.05G039500, Manes.05G137200, Manes.10G108600, Manes.08G053000, Manes.14G123700, Manes.10G048700,
Manes.S078700, Manes.09G112500, Manes.13G115500, Manes.04G122200, Manes.11G132000, Manes.05G138900, Manes.14G037100, Manes.09G046700, Manes.09G148100, Manes.03G203200, Manes.14G166600, Manes.15G145200, Manes.14G058500, Manes.03G005300, Manes.07G123900, Manes.05G109300, Manes.03G023000, Manes.18G065800, Manes.17G105900, Manes.15G178900, Manes.02G208500, Manes.09G166000, Manes.01G018100, Manes.13G090800, Manes.08G092600,
Manes.S062500, Manes.05G091000, Manes.03G058100, Manes.11G067300, Manes.02G210400, Manes.04G027600, Manes.16G091400, Manes.11G162200, Manes.18G125500, Manes.03G007300, Manes.18G136400, Manes.14G060800, Manes.07G088200, Manes.05G199300, Manes.15G081000, Manes.18G047700, Manes.09G124500, Manes.17G015500, Manes.10G101900, Manes.01G136700, Manes.06G136400, Manes.05G089500, Manes.16G103800, Manes.15G190100, Manes.18G013700,
Manes.05G011700, Manes.17G042200, Manes.16G039200, Manes.S022500, Manes.02G193100, Manes.10G129900, Manes.01G146500, Manes.16G028900, Manes.09G105900, Manes.02G065500, Manes.13G025800, Manes.06G153700, Manes.01G267100, Manes.15G180200, Manes.18G042500, Manes.14G011600, Manes.14G144800, Manes.12G107500, Manes.07G000100, Manes.18G020300, Manes.14G041800, Manes.12G099700, Manes.02G117200, Manes.08G096700, Manes.09G182700,
Manes.13G152000, Manes.06G046500, Manes.03G208500, Manes.06G159100, Manes.01G263600, Manes.12G024300, Manes.04G005400, Manes.02G149800, Manes.15G117200, Manes.13G075300, Manes.16G003600, Manes.08G109400, Manes.16G017200, Manes.02G026200, Manes.02G223200, Manes.06G172800, Manes.06G167100, Manes.10G017800, Manes.08G140400, Manes.18G060600, Manes.12G109300, Manes.03G022300, Manes.17G015700, Manes.14G072300, Manes.06G132200,
Manes.01G174300, Manes.07G090000, Manes.15G088800, Manes.09G047500, Manes.04G088400, Manes.03G136000, Manes.02G007200, Manes.13G072200, Manes.17G068600, Manes.12G087800, Manes.03G103800, Manes.15G078700, Manes.07G112600, Manes.S026500, Manes.04G016400, Manes.16G019800

Regulon: Manes.14G098000 targets
